# Ribosome biogenesis in eukaryotes - Anopheles marshallii
KEGG pathway amrs03008
Organism: Anopheles marshallii (Eukaryotes > Animals > Insects > Diptera)
Derived from the reference map by orthology, which does not show that the pathway is active here.
Only part of this genome's gene assignments is listed here.
Class: Genetic Information Processing > Translation

[Genes]
- Pop1 (128708011): ribonuclease P/MRP protein subunit POP1 [K01164; EC 3.1.26.5]
- 128716780: large subunit 28S/25S ribosomal RNA [K01982]
- 128716783: large subunit 28S/25S ribosomal RNA [K01982]
- 128716800: large subunit 28S/25S ribosomal RNA [K01982]
- 128716808: large subunit 28S/25S ribosomal RNA [K01982]
- 128716809: large subunit 28S/25S ribosomal RNA [K01982]
- 128716815: large subunit 28S/25S ribosomal RNA [K01982]
- 128716822: large subunit 28S/25S ribosomal RNA [K01982]
- 128716827: large subunit 28S/25S ribosomal RNA [K01982]
- 128716828: large subunit 28S/25S ribosomal RNA [K01982]
- 128716835: large subunit 28S/25S ribosomal RNA [K01982]
- 128716836: large subunit 28S/25S ribosomal RNA [K01982]
- 128716849: large subunit 28S/25S ribosomal RNA [K01982]
- 128716850: large subunit 28S/25S ribosomal RNA [K01982]
- 128716859: large subunit 28S/25S ribosomal RNA [K01982]
- 128716860: large subunit 28S/25S ribosomal RNA [K01982]
- 128716870: large subunit 28S/25S ribosomal RNA [K01982]
- 128716893: large subunit 28S/25S ribosomal RNA [K01982]
- 128716904: large subunit 28S/25S ribosomal RNA [K01982]
- 128716906: large subunit 28S/25S ribosomal RNA [K01982]
- 128716915: large subunit 28S/25S ribosomal RNA [K01982]
- 128716926: large subunit 28S/25S ribosomal RNA [K01982]
- 128716929: large subunit 28S/25S ribosomal RNA [K01982]
- 128716932: large subunit 28S/25S ribosomal RNA [K01982]
- 128716935: large subunit 28S/25S ribosomal RNA [K01982]
- 128716940: large subunit 28S/25S ribosomal RNA [K01982]
- 128716950: large subunit 28S/25S ribosomal RNA [K01982]
- 128716954: large subunit 28S/25S ribosomal RNA [K01982]
- 128716960: large subunit 28S/25S ribosomal RNA [K01982]
- 128716966: large subunit 28S/25S ribosomal RNA [K01982]
- 128716971: large subunit 28S/25S ribosomal RNA [K01982]
- 128716978: large subunit 28S/25S ribosomal RNA [K01982]
- 128716987: large subunit 28S/25S ribosomal RNA [K01982]
- 128716993: large subunit 28S/25S ribosomal RNA [K01982]
- 128717008: large subunit 28S/25S ribosomal RNA [K01982]
- 128717017: large subunit 28S/25S ribosomal RNA [K01982]
- 128717018: large subunit 28S/25S ribosomal RNA [K01982]
- 128717021: large subunit 28S/25S ribosomal RNA [K01982]
- 128717022: large subunit 28S/25S ribosomal RNA [K01982]
- 128717033: large subunit 28S/25S ribosomal RNA [K01982]
- 128717036: large subunit 28S/25S ribosomal RNA [K01982]
- 128717041: large subunit 28S/25S ribosomal RNA [K01982]
- 128717043: large subunit 28S/25S ribosomal RNA [K01982]
- 128717047: large subunit 28S/25S ribosomal RNA [K01982]
- 128717049: large subunit 28S/25S ribosomal RNA [K01982]
- 128717058: large subunit 28S/25S ribosomal RNA [K01982]
- 128717060: large subunit 28S/25S ribosomal RNA [K01982]
- 128717067: large subunit 28S/25S ribosomal RNA [K01982]
- 128717073: large subunit 28S/25S ribosomal RNA [K01982]
- 128717077: large subunit 28S/25S ribosomal RNA [K01982]
- 128717086: large subunit 28S/25S ribosomal RNA [K01982]
- 128717088: large subunit 28S/25S ribosomal RNA [K01982]
- 128717090: large subunit 28S/25S ribosomal RNA [K01982]
- 128717113: large subunit 28S/25S ribosomal RNA [K01982]
- 128717114: large subunit 28S/25S ribosomal RNA [K01982]
- 128717116: large subunit 28S/25S ribosomal RNA [K01982]
- 128717118: large subunit 28S/25S ribosomal RNA [K01982]
- 128717125: large subunit 28S/25S ribosomal RNA [K01982]
- 128717128: large subunit 28S/25S ribosomal RNA [K01982]
- 128717130: large subunit 28S/25S ribosomal RNA [K01982]
- 128717133: large subunit 28S/25S ribosomal RNA [K01982]
- 128717136: large subunit 28S/25S ribosomal RNA [K01982]
- 128717140: large subunit 28S/25S ribosomal RNA [K01982]
- 128717143: large subunit 28S/25S ribosomal RNA [K01982]
- 128717154: large subunit 28S/25S ribosomal RNA [K01982]
- 128717162: large subunit 28S/25S ribosomal RNA [K01982]
- 128717168: large subunit 28S/25S ribosomal RNA [K01982]
- 128717170: large subunit 28S/25S ribosomal RNA [K01982]
- 128717179: large subunit 28S/25S ribosomal RNA [K01982]
- 128717183: large subunit 28S/25S ribosomal RNA [K01982]
- 128717185: large subunit 28S/25S ribosomal RNA [K01982]
- 128717189: large subunit 28S/25S ribosomal RNA [K01982]
- 128717191: large subunit 28S/25S ribosomal RNA [K01982]
- 128717194: large subunit 28S/25S ribosomal RNA [K01982]
- 128717202: large subunit 28S/25S ribosomal RNA [K01982]
- 128717220: large subunit 28S/25S ribosomal RNA [K01982]
- 128717225: large subunit 28S/25S ribosomal RNA [K01982]
- 128717229: large subunit 28S/25S ribosomal RNA [K01982]
- 128717237: large subunit 28S/25S ribosomal RNA [K01982]
- 128717249: large subunit 28S/25S ribosomal RNA [K01982]
- 128717250: large subunit 28S/25S ribosomal RNA [K01982]
- 128717252: large subunit 28S/25S ribosomal RNA [K01982]
- 128717261: large subunit 28S/25S ribosomal RNA [K01982]
- 128717263: large subunit 28S/25S ribosomal RNA [K01982]
- 128717267: large subunit 28S/25S ribosomal RNA [K01982]
- 128717269: large subunit 28S/25S ribosomal RNA [K01982]
- 128717273: large subunit 28S/25S ribosomal RNA [K01982]
- 128717277: large subunit 28S/25S ribosomal RNA [K01982]
- 128717280: large subunit 28S/25S ribosomal RNA [K01982]
- 128717283: large subunit 28S/25S ribosomal RNA [K01982]
- 128717291: large subunit 28S/25S ribosomal RNA [K01982]
- 128717295: large subunit 28S/25S ribosomal RNA [K01982]
- 128717299: large subunit 28S/25S ribosomal RNA [K01982]
- 128717301: large subunit 28S/25S ribosomal RNA [K01982]
- 128717305: large subunit 28S/25S ribosomal RNA [K01982]
- 128717307: large subunit 28S/25S ribosomal RNA [K01982]
- 128717309: large subunit 28S/25S ribosomal RNA [K01982]
- 128717311: large subunit 28S/25S ribosomal RNA [K01982]
- 128717313: large subunit 28S/25S ribosomal RNA [K01982]
- 128717315: large subunit 28S/25S ribosomal RNA [K01982]
- 128717317: large subunit 28S/25S ribosomal RNA [K01982]
- 128717323: large subunit 28S/25S ribosomal RNA [K01982]
- 128717326: large subunit 28S/25S ribosomal RNA [K01982]
- 128717328: large subunit 28S/25S ribosomal RNA [K01982]
- 128717335: large subunit 28S/25S ribosomal RNA [K01982]
- 128717337: large subunit 28S/25S ribosomal RNA [K01982]
- 128717350: large subunit 28S/25S ribosomal RNA [K01982]
- 128717366: large subunit 28S/25S ribosomal RNA [K01982]
- 128717383: large subunit 28S/25S ribosomal RNA [K01982]
- 128717384: large subunit 28S/25S ribosomal RNA [K01982]
- 128717385: large subunit 28S/25S ribosomal RNA [K01982]
- 128717398: large subunit 28S/25S ribosomal RNA [K01982]
- 128717410: large subunit 28S/25S ribosomal RNA [K01982]
- 128717411: large subunit 28S/25S ribosomal RNA [K01982]
- 128717426: large subunit 28S/25S ribosomal RNA [K01982]
- 128717427: large subunit 28S/25S ribosomal RNA [K01982]
- 128717428: large subunit 28S/25S ribosomal RNA [K01982]
- 128717449: large subunit 28S/25S ribosomal RNA [K01982]
- 128717459: large subunit 28S/25S ribosomal RNA [K01982]
- 128717461: large subunit 28S/25S ribosomal RNA [K01982]
- 128717462: large subunit 28S/25S ribosomal RNA [K01982]
- 128717463: large subunit 28S/25S ribosomal RNA [K01982]
- 128717479: large subunit 28S/25S ribosomal RNA [K01982]
- 128717508: large subunit 28S/25S ribosomal RNA [K01982]
- 128717509: large subunit 28S/25S ribosomal RNA [K01982]
- 128717518: large subunit 28S/25S ribosomal RNA [K01982]
- 128717531: large subunit 28S/25S ribosomal RNA [K01982]
- 128717532: large subunit 28S/25S ribosomal RNA [K01982]
- 128717541: large subunit 28S/25S ribosomal RNA [K01982]
- 128717542: large subunit 28S/25S ribosomal RNA [K01982]
- 128717543: large subunit 28S/25S ribosomal RNA [K01982]
- 128717561: large subunit 28S/25S ribosomal RNA [K01982]
- 128717562: large subunit 28S/25S ribosomal RNA [K01982]
- 128717563: large subunit 28S/25S ribosomal RNA [K01982]
- 128717565: large subunit 28S/25S ribosomal RNA [K01982]
- 128717571: large subunit 28S/25S ribosomal RNA [K01982]
- 128717582: large subunit 28S/25S ribosomal RNA [K01982]
- 128717599: large subunit 28S/25S ribosomal RNA [K01982]
- 128717600: large subunit 28S/25S ribosomal RNA [K01982]
- 128717601: large subunit 28S/25S ribosomal RNA [K01982]
- 128717602: large subunit 28S/25S ribosomal RNA [K01982]
- 128717604: large subunit 28S/25S ribosomal RNA [K01982]
- 128717612: large subunit 28S/25S ribosomal RNA [K01982]
- 128717613: large subunit 28S/25S ribosomal RNA [K01982]
- 128717615: large subunit 28S/25S ribosomal RNA [K01982]
- 128717616: large subunit 28S/25S ribosomal RNA [K01982]
- 128717617: large subunit 28S/25S ribosomal RNA [K01982]
- 128717618: large subunit 28S/25S ribosomal RNA [K01982]
- 128717637: large subunit 28S/25S ribosomal RNA [K01982]
- 128717639: large subunit 28S/25S ribosomal RNA [K01982]
- 128717646: large subunit 28S/25S ribosomal RNA [K01982]
- 128717647: large subunit 28S/25S ribosomal RNA [K01982]
- 128717648: large subunit 28S/25S ribosomal RNA [K01982]
- 128717656: large subunit 28S/25S ribosomal RNA [K01982]
- 128717666: large subunit 28S/25S ribosomal RNA [K01982]
- 128717667: large subunit 28S/25S ribosomal RNA [K01982]
- 128717668: large subunit 28S/25S ribosomal RNA [K01982]
- 128717682: large subunit 28S/25S ribosomal RNA [K01982]
- 128717697: large subunit 28S/25S ribosomal RNA [K01982]
- 128717698: large subunit 28S/25S ribosomal RNA [K01982]
- 128717699: large subunit 28S/25S ribosomal RNA [K01982]
- 128717706: large subunit 28S/25S ribosomal RNA [K01982]
- 128717716: large subunit 28S/25S ribosomal RNA [K01982]
- 128717722: large subunit 28S/25S ribosomal RNA [K01982]
- 128717738: large subunit 28S/25S ribosomal RNA [K01982]
- 128717739: large subunit 28S/25S ribosomal RNA [K01982]
- 128717746: large subunit 28S/25S ribosomal RNA [K01982]
- 128717747: large subunit 28S/25S ribosomal RNA [K01982]
- 128717749: large subunit 28S/25S ribosomal RNA [K01982]
- 128717750: large subunit 28S/25S ribosomal RNA [K01982]
- 128717761: large subunit 28S/25S ribosomal RNA [K01982]
- 128717778: large subunit 28S/25S ribosomal RNA [K01982]
- 128717779: large subunit 28S/25S ribosomal RNA [K01982]
- 128717783: large subunit 28S/25S ribosomal RNA [K01982]
- 128717784: large subunit 28S/25S ribosomal RNA [K01982]
- 128716793: 5.8S ribosomal RNA [K01986]
- 128716799: 5.8S ribosomal RNA [K01986]
- 128716842: 5.8S ribosomal RNA [K01986]
- 128716858: 5.8S ribosomal RNA [K01986]
- 128716983: 5.8S ribosomal RNA [K01986]
- 128716985: 5.8S ribosomal RNA [K01986]
- 128717024: 5.8S ribosomal RNA [K01986]
- 128717038: 5.8S ribosomal RNA [K01986]
- 128717103: 5.8S ribosomal RNA [K01986]
- 128717153: 5.8S ribosomal RNA [K01986]
- 128717160: 5.8S ribosomal RNA [K01986]
- 128717192: 5.8S ribosomal RNA [K01986]
- 128717201: 5.8S ribosomal RNA [K01986]
- 128717236: 5.8S ribosomal RNA [K01986]
- 128717243: 5.8S ribosomal RNA [K01986]
- 128717262: 5.8S ribosomal RNA [K01986]
- 128717271: 5.8S ribosomal RNA [K01986]
- 128717289: 5.8S ribosomal RNA [K01986]
- 128717319: 5.8S ribosomal RNA [K01986]
- 128717345: 5.8S ribosomal RNA [K01986]
- 128717358: 5.8S ribosomal RNA [K01986]
- 128717361: 5.8S ribosomal RNA [K01986]
- 128717365: 5.8S ribosomal RNA [K01986]
- 128717395: 5.8S ribosomal RNA [K01986]
- 128717397: 5.8S ribosomal RNA [K01986]
- 128717399: 5.8S ribosomal RNA [K01986]
- 128717404: 5.8S ribosomal RNA [K01986]
- 128717409: 5.8S ribosomal RNA [K01986]
- 128717421: 5.8S ribosomal RNA [K01986]
- 128717528: 5.8S ribosomal RNA [K01986]
- 128717539: 5.8S ribosomal RNA [K01986]
- 128717549: 5.8S ribosomal RNA [K01986]
- 128717555: 5.8S ribosomal RNA [K01986]
- 128717569: 5.8S ribosomal RNA [K01986]
- 128717578: 5.8S ribosomal RNA [K01986]
- 128717619: 5.8S ribosomal RNA [K01986]
- 128717628: 5.8S ribosomal RNA [K01986]
- 128717650: 5.8S ribosomal RNA [K01986]
- 128717688: 5.8S ribosomal RNA [K01986]
- 128717694: 5.8S ribosomal RNA [K01986]
- 128717707: 5.8S ribosomal RNA [K01986]
- 128717756: 5.8S ribosomal RNA [K01986]
- 128717767: 5.8S ribosomal RNA [K01986]
- CkIIalpha (128715828): casein kinase II subunit alpha [K03097; EC 2.7.11.1]
- CkIIbeta (128707060): casein kinase II subunit beta [K03115]
- eIF6 (128709664): translation initiation factor 6 [K03264]
- Pop5 (128713886): ribonuclease P/MRP protein subunit POP5 [K03537; EC 3.1.26.5]
- Pop4 (128718430): ribonuclease P protein subunit POP4 [K03538; EC 3.1.26.5]
- Rpp30 (128713363): ribonuclease P/MRP protein subunit RPP1 [K03539; EC 3.1.26.5]
- drosha (128715832): ribonuclease III [K03685; EC 3.1.26.3]
- Non1 (128711185): nucleolar GTP-binding protein [K06943]
- RIOK1 (128707554): RIO kinase 1 [K07178; EC 2.7.11.1]
- RIOK2 (128707822): RIO kinase 2 [K07179; EC 2.7.11.1]
- Nmd3 (128712655): 60S ribosomal export protein NMD3 [K07562]
- Ran (128715645): GTP-binding nuclear protein Ran [K07936]
- Rtc1 (128707848): RNA 3'-terminal phosphate cyclase-like protein [K11108]
- Gar1 (128719642): H/ACA ribonucleoprotein complex subunit 1 [K11128]
- NHP2 (128707041): H/ACA ribonucleoprotein complex subunit 2 [K11129]
- Nop10 (128714148): H/ACA ribonucleoprotein complex subunit 3 [K11130]
- Nop60B (128712648): H/ACA ribonucleoprotein complex subunit 4 [K11131; EC 5.4.99.-]
- 128707801: RNA-binding protein NOB1 [K11883]
- pcm (128710454): 5'-3' exoribonuclease 1 [K12618; EC 3.1.13.-]
- Rat1 (128706905): 5'-3' exoribonuclease 2 homolog [K12619; EC 3.1.13.-]
- hoip (128711169): U4/U6 small nuclear ribonucleoprotein SNU13 [K12845]
- 128713076: oligoribonuclease [K13288; EC 3.1.-.-]
- 128706744: nuclear RNA export factor 1-like [K14284]
- Nxt1 (128710920): NTF2-related export protein 1/2 [K14285]
- emb (128711145): exportin-1 [K14290]
- l(1)G0020 (128718325): N-acetyltransferase 10 [K14521; EC 2.3.1.-]
- Rpp25 (128714005): ribonucleases P/MRP protein subunit RPP25 [K14525; EC 3.1.26.5]
- Rpp20 (128717925): ribonuclease P/MRP protein subunit RPP20 [K14527; EC 3.1.26.5]
- 128710996: ribonucleases P/MRP protein subunit RPP40 [K14530; EC 3.1.26.5]
- 128718991: ribosome assembly protein 1 [K14536; EC 3.6.5.-]
- Ns2 (128707184): nuclear GTP-binding protein [K14537]
- Ns1 (128709029): nuclear GTP-binding protein [K14538]
- Ns3 (128707646): large subunit GTPase 1 [K14539; EC 3.6.1.-]
- Mat89Ba (128709795): U3 small nucleolar RNA-associated protein 22 [K14544]
- 128707853: ribosomal RNA-processing protein 7 [K14545]
- 128708170: U3 small nucleolar RNA-associated protein 5 [K14546]
- l(3)72Dn (128712934): U3 small nucleolar RNA-associated protein 4 [K14548]
- 128707798: U3 small nucleolar RNA-associated protein 15 [K14549]
- l(2)k09022 (128713422): U3 small nucleolar RNA-associated protein 10 [K14550]
- l(2)05287 (128712359): NET1-associated nuclear protein 1 (U3 small nucleolar RNA-associated protein 17) [K14552]
- wcd (128714646): U3 small nucleolar RNA-associated protein 18 [K14553]
- 128708222: U3 small nucleolar RNA-associated protein 21 [K14554]
- 128715458: U3 small nucleolar RNA-associated protein 13 [K14555]
- 128707178: U3 small nucleolar RNA-associated protein 12 [K14556]
- 128714561: U3 small nucleolar RNA-associated protein 6 [K14557]
- 128707288: periodic tryptophan protein 2 [K14558]
- 128714588: U3 small nucleolar RNA-associated protein MPP10 [K14559]
- 128714231: U3 small nucleolar ribonucleoprotein protein IMP3 [K14560]
- 128709839: U3 small nucleolar ribonucleoprotein protein IMP4 [K14561]
- Fib (128710444): rRNA 2'-O-methyltransferase fibrillarin [K14563; EC 2.1.1.-]
- Nop56 (128717961): nucleolar protein 56 [K14564]
- nop5 (128709460): nucleolar protein 58 [K14565]
- Bka (128710771): U3 small nucleolar RNA-associated protein 24 [K14566]
- 128709770: U3 small nucleolar RNA-associated protein 14 [K14567]
- 128714407: ribosome biogenesis protein BMS1 [K14569]
- smid (128713156): ribosome biogenesis ATPase [K14571]
- 128711086: midasin [K14572]
- 128718732: nucleolar protein 4 [K14573]
- Sbds (128715086): ribosome maturation protein SDO1 [K14574]
- 128714359: ATPase family gene 2 protein homolog A [K14575]
- Ak6 (128714315): adenylate kinase [K18532; EC 2.7.4.3]
